Gluconeogenesis in Endozoicomonas elysicola

Class: Carbohydrate biosynthesis. Proteins placed by automatic annotation (unreviewed entries).

Member: pyruvate, water dikinase (EC 2.7.9.2). Genes: GV64_14145 (A0A081KC54)
  pyruvate + ATP + H2O = phosphoenolpyruvate + AMP + phosphate + 2 H(+) [RHEA:11364]
Member: glucose-6-phosphate isomerase (EC 5.3.1.9). Genes: pgi (GV64_23480, A0A081KGK7)
  alpha-D-glucose 6-phosphate = beta-D-fructose 6-phosphate [RHEA:11816]
Member: triose-phosphate isomerase (EC 5.3.1.1). Genes: tpiA (GV64_22875, A0A081KG98)
  D-glyceraldehyde 3-phosphate = dihydroxyacetone phosphate [RHEA:18585]
Member: phosphoenolpyruvate carboxykinase (ATP) (EC 4.1.1.49). Genes: pckA (GV64_03210, A0A081K6V6)
  oxaloacetate + ATP = phosphoenolpyruvate + ADP + CO2 [RHEA:18617]
